L-threonine biosynthesis in Rhizorhabdus histidinilytica

Class: Amino-acid biosynthesis. Proteins placed by automatic annotation (unreviewed entries).

Sub-pathway: L-threonine from L-aspartate
Step 1 of 5: aspartate kinase (EC 2.7.2.4). Genes: SAMN06295920_104153 (A0A1T5CM26)
  L-aspartate + ATP = 4-phospho-L-aspartate + ADP [RHEA:23776]
Step 2 of 5: aspartate-semialdehyde dehydrogenase (EC 1.2.1.11). Genes: asd (SAMN06295920_105173, A0A1T5DHE9)
  L-aspartate 4-semialdehyde + phosphate + NADP(+) = 4-phospho-L-aspartate + NADPH + H(+) [RHEA:24284]
Step 4 of 5: homoserine kinase (EC 2.7.1.39). Genes: thrB (SAMN06295920_105199, A0A1T5DHP0)
  L-homoserine + ATP = O-phospho-L-homoserine + ADP + H(+) [RHEA:13985]
Step 5 of 5: threonine synthase (EC 4.2.3.1). Genes: SAMN06295920_103569 (A0A1T5C469)
  O-phospho-L-homoserine + H2O = L-threonine + phosphate [RHEA:10840]

Not placed at a step:
Other members. Genes: SAMN06295920_101116 (A0A1T4ZSR9)
